One subsystem of AGORA2 Lactobacillus buchneri CD034, a genome-scale metabolic model of Lactobacillus buchneri CD034, version 2.01: 12 reactions and 16 genes.
Reactions are grouped by the subsystem they have in other AGORA2 strains.

1. 3-aminobutyryl-CoA ammonia-lyase, EC 4.3.1.14
   L-3-Aminobutyryl-CoA + proton -> crotonoyl-CoA(4-) + Ammonium  (cytoplasm)
   Genes: WP_014940764.1
   MetaNetX MNXR93777

2. Lysine biosynthesis AAA pathway 2/AcetylCoA to Lysine
   N2-Acetyl-L-aminoadipyl-delta-phosphate + Nicotinamide adenine dinucleotide phosphate - reduced -> N2-Acetyl-L-aminoadipate semialdehyde + Nicotinamide adenine dinucleotide phosphate + hydrogenphosphate  (cytoplasm)
   Genes: LBUCD034_RS10040 or WP_014940550.1
   MetaNetX MNXR22677

3. N2-(D-1-carboxylethyl)-L-lysine:NADP+ oxidoreductase (L-lysine-forming)
   Water + Lysopine + Nicotinamide adenine dinucleotide phosphate <-> proton + L-lysine + Nicotinamide adenine dinucleotide phosphate - reduced + Pyruvate  (cytoplasm)
   Genes: LBUCD034_RS07595 or WP_014940191.1

4. lysine decarboxylase, EC 4.1.1.18
   proton + L-lysine -> 1,5-Diaminopentane + Carbon dioxide  (cytoplasm)
   Genes: WP_014940321.1
   MetaNetX MNXR3346

5. 4-hydroxy-tetrahydrodipicolinate synthase
   L-Aspartate 4-semialdehyde + Pyruvate <-> 4-hydroxy-tetrahydrodipicolinate + Water + proton  (cytoplasm)
   Genes: 1071400.3.1989.peg

6. 4-hydroxy-tetrahydrodipicolinate reductase
   4-hydroxy-tetrahydrodipicolinate + proton + Nicotinamide adenine dinucleotide - reduced <-> Water + Nicotinamide adenine dinucleotide + 2,3,4,5-Tetrahydrodipicolinate  (cytoplasm)
   Genes: 1071400.3.1988.peg

7. L,L-diaminopimelate aminotransferase (irreversible)
   L-glutamate + Water + proton + 2,3,4,5-Tetrahydrodipicolinate -> LL-2,6-Diaminoheptanedioate + 2-Oxoglutarate  (cytoplasm)
   Genes: 1071400.3.1991.peg

8. diaminopimelate epimerase, EC 5.1.1.7
   LL-2,6-Diaminoheptanedioate <-> meso-2,6-Diaminoheptanedioate  (cytoplasm)
   Genes: LBUCD034_RS10080 or WP_014940558.1
   MetaNetX MNXR1432

9. diaminopimelate decarboxylase, EC 4.1.1.20
   meso-2,6-Diaminoheptanedioate + proton -> Carbon dioxide + L-lysine  (cytoplasm)
   Genes: 1071400.3.1741_21.peg
   MetaNetX MNXR1430

10. Acetyl-L,L-diaminopimelate aminotransferase, EC 2.6.1.-
   2-Oxoglutarate + N6-Acetyl-LL-2,6-diaminoheptanedioate <-> N Acetyl L 2 amino 6 oxopimelate + L-glutamate  (cytoplasm)
   Genes: 1071400.3.1990.peg or 1071400.3.215.peg
   MetaNetX MNXR36038

11. N6-(L-1,3-Dicarboxypropyl)-L-lysine:NAD+ oxidoreductase
   Water + Nicotinamide adenine dinucleotide + L-saccharopinate(1-) <-> L-allysine + L-glutamate + proton + Nicotinamide adenine dinucleotide - reduced  (cytoplasm)
   Genes: WP_014940715.1
   MetaNetX MNXR70279

12. N-acetyl-L,L-diaminopimelate deacetylase irreversible
   Water + N6-Acetyl-LL-2,6-diaminoheptanedioate -> LL-2,6-Diaminoheptanedioate + Acetate  (cytoplasm)
   Genes: 1071400.3.1995_17.peg

Subsystem: Lysine metabolism